Organism: Streptomyces smaragdinus. Proteins placed by automatic annotation (unreviewed entries).

Sub-pathway: L-cysteine from L-homocysteine and L-serine
Step 1 of 2: cystathionine beta-synthase (EC 4.2.1.22). Genes: cbs (SRB5_64030, A0A7K0CRT7)
  L-homocysteine + L-serine = L,L-cystathionine + H2O [RHEA:10112]

Pathway: L-cysteine biosynthesis (amino-acid biosynthesis) in Streptomyces smaragdinus.
